One subsystem of EMBL GEMs Tenacibaculum dicentrarchi AY7486TD, a genome-scale metabolic model of Tenacibaculum dicentrarchi AY7486TD: 19 reactions and 15 genes.
The model file names no subsystems; reactions are grouped by the subsystem or pathway that their identifiers have in BiGG, VMH, KEGG or MetaCyc, so a group may be only a fragment of its pathway.

reaction | equation | compartment | EC | gene rule | PMID
3-hydroxyisobutyryl-CoA hydrolase | H2O + (S)-3-Hydroxyisobutyryl-CoA => CoA + H+ + 3-Hydroxy-2-methylpropanoate | cytosol | 3.1.2.4 | - | -
Acetolactate synthase | H+ + 2 Pyruvate => (S)-2-Acetolactate + CO2 | cytosol | 2.2.1.6 | WP_058884940.1 and WP_058884941.1 | -
Ketol-acid reductoisomerase (2,3-dihydroxy-3-methylbutanoate) | (R)-2,3-Dihydroxy-3-methylbutanoate + NADP+ <=> (S)-2-Acetolactate + H+ + NADPH | cytosol | 1.1.1.86 | WP_058884942.1 | -
Acyl CoA dehydrogenase  isobutyryl CoA | O2 + 2 Isobutyryl-CoA => 2 H2O + 2 2-Methylprop-2-enoyl-CoA | cytosol | 1.3.99.2 | WP_058885604.1 or WP_058885632.1 | -
Dihydroxy-acid dehydratase (2,3-dihydroxy-3-methylbutanoate) | (R)-2,3-Dihydroxy-3-methylbutanoate => 3-Methyl-2-oxobutanoate + H2O | cytosol | 4.2.1.9 | WP_058884939.1 | -
2-isopropylmalate synthase | 3-Methyl-2-oxobutanoate + Acetyl-CoA + H2O => 3-Carboxy-3-hydroxy-4-methylpentanoate + CoA + H+ | cytosol | 2.3.3.13 | WP_058884933.1 | -
2-isopropylmalate hydratase | 2-Isopropylmaleate + H2O <=> 3-Carboxy-3-hydroxy-4-methylpentanoate | cytosol | 4.2.1.33 | WP_058884934.1 and WP_058884935.1 | -
Valine dehydrogenase | H2O + NAD+ + L-Valine <=> 3-Methyl-2-oxobutanoate + H+ + NADH + Ammonium | cytosol | 1.4.1.23, 1.4.1.9 | WP_058884714.1 | -
Valine transaminase | 2-Oxoglutarate + L-Valine <=> 3-Methyl-2-oxobutanoate + L-Glutamate | cytosol | 2.6.1.6 | WP_058884533.1 or WP_058885796.1 | -
Isoleucine transaminase | 2-Oxoglutarate + L-Isoleucine <=> (S)-3-Methyl-2-oxopentanoate + L-Glutamate | cytosol | 2.6.1.42 | WP_058884533.1 or WP_058885796.1 | -
Leucine transaminase | 2-Oxoglutarate + L-Leucine <=> 4-Methyl-2-oxopentanoate + L-Glutamate | cytosol | 2.6.1.67 | WP_058884533.1 or WP_058885796.1 | -
L leucine dehydrogenase | H2O + L-Leucine + NAD+ <=> 4-Methyl-2-oxopentanoate + H+ + NADH + Ammonium | cytosol | 1.4.1.9 | WP_058884714.1 | -
3-isopropylmalate dehydrogenase | 3-Carboxy-2-hydroxy-4-methylpentanoate + NAD+ => 3-Carboxy-4-methyl-2-oxopentanoate + H+ + NADH | cytosol | 1.1.1.85 | WP_058884936.1 | -
2-Oxo-4-methyl-3-carboxypentanoate decarboxylation | 3-Carboxy-4-methyl-2-oxopentanoate + H+ => 4-Methyl-2-oxopentanoate + CO2 | cytosol | 1.1.1.85 | none (spontaneous) | -
3-isopropylmalate dehydratase | 3-Carboxy-2-hydroxy-4-methylpentanoate <=> 2-Isopropylmaleate + H2O | cytosol | 4.2.1.33 | WP_058884934.1 and WP_058884935.1 | -
L-threonine deaminase | L-Threonine => 2-Oxobutanoate + Ammonium | cytosol | 4.3.1.19 | WP_058884645.1 or WP_058884943.1 | -
2-aceto-2-hydroxybutanoate synthase | 2-Oxobutanoate + H+ + Pyruvate => (S)-2-Aceto-2-hydroxybutanoate + CO2 | cytosol | 2.2.1.6 | WP_058884940.1 and WP_058884941.1 | -
Ketol-acid reductoisomerase (2-Acetolactate) | (S)-2-Aceto-2-hydroxybutanoate + H+ + NADPH <=> (R)-2,3-Dihydroxy-3-methylpentanoate + NADP+ | cytosol | 1.1.1.86 | WP_058884942.1 | -
Dihydroxy-acid dehydratase (2,3-dihydroxy-3-methylpentanoate) | (R)-2,3-Dihydroxy-3-methylpentanoate => (S)-3-Methyl-2-oxopentanoate + H2O | cytosol | 4.2.1.9 | WP_058884939.1 | -

Subsystem: Valine, leucine, and isoleucine metabolism